Organism: Paraneptunicella aestuarii NBU2194, genome GCF_019900845.1 (Gammaproteobacteria); 1 of 1 orthologous groups of one pathway present.

- Eda, 2-keto-3-deoxy-6-phosphogluconate aldolase (COG0800; EC 4.1.2.14): KIH87_RS08825 (WP_232361164.1, 220 aa)
  2-dehydro-3-deoxy-6-phospho-D-gluconate = D-glyceraldehyde 3-phosphate + pyruvate

Pathway or system: Entner-Doudoroff pathway.
